Iron-sulfur cluster biosynthesis in Neisseria weixii

Class: Cofactor biosynthesis. Proteins placed by automatic annotation (unreviewed entries).

Member: cysteine desulfurase (EC 2.8.1.7). Genes: iscS (EGK74_03650, A0A3N4NBS7)
  (sulfur carrier)-H + L-cysteine = (sulfur carrier)-SH + L-alanine [RHEA:43892]
